Pathway: Carbapenem biosynthesis - Vibrio gazogenes
KEGG pathway vga00332
Organism: Vibrio gazogenes (Prokaryotes > Bacteria > other Gammaproteobacteria > Vibrio)
The steps and any description are KEGG's general ones. This genome's genes are matched to them by orthology.
Class: Metabolism > Biosynthesis of other secondary metabolites

Reactions:
* L-Glutamate => L-Glutamyl 5-phosphate. ATP + L-Glutamate <=> ADP + L-Glutamyl 5-phosphate (R00239, EC 2.7.2.11). Catalysed by glutamate 5-kinase: BSQ33_04830.
* L-Glutamyl 5-phosphate => L-Glutamate 5-semialdehyde. L-Glutamate 5-semialdehyde + Orthophosphate + NADP+ <=> L-Glutamyl 5-phosphate + NADPH + H+ (R03313, EC 1.2.1.41). Catalysed by glutamate-5-semialdehyde dehydrogenase: BSQ33_04825.
